sorbitol biosynthesis II

Organism: Zea mays CML322
Source: MaizeGDB_E2P2_CML322 E2P2 pathway table (computationally predicted pathway/genome database)

Reactions in order:
1. keto-D-fructose + D-glucopyranose => D-glucono-1,5-lactone + D-sorbitol (EC 1.1.99.28; 1.1.99.28-RXN)
   enzyme: glucose-fructose oxidoreductase, encoded by Zm00025ab097810
2. D-glucono-1,5-lactone + H2O => H+ + D-gluconate (EC 3.1.1.17; GLUCONOLACT-RXN; spontaneous)
   enzyme: gluconolactonase, encoded by Zm00025ab434520
3. ATP + D-gluconate => H+ + D-gluconate 6-phosphate + ADP (EC 2.7.1.12; GLUCONOKIN-RXN)
   enzyme: gluconokinase, encoded by Zm00025ab184020

Genes (3): Zm00025ab097810, Zm00025ab434520, Zm00025ab184020

Identifier: PWY-5530
Pathway class: Sorbitol Biosynthesis
Evidence in the reference record: computational

Summary (from the reference record of this pathway):
Summary from MetaCyc:

Sorbitol (D-glucitol) is a polyol found in many fruits (see D-sorbitol biosynthesis I). It is used commercially as a sweetener, humectant, texturizer, softener, and is a precursor of other products of commercial interest including vitamin C (see L-ascorbate biosynthesis III). It is produced by mainly chemical methods. The Gram-negative, fermentative, α-proteobacterium Zymomonas mobilis has been shown to biosynthesize sorbitol and gluconolactone from glucose and fructose in a one-step enzymatic reaction catalyzed by a unique enzyme, glucose-fructose oxidoreductase. This reaction has potential for the biotechnological production of sorbitol. Reviewed in and [PMID 15304760].

This reaction takes place in the periplasm. Periplasmic glucose and fructose are derived from sucrose in the environment via extracellular levan sucrase (LevU) and sucrase (invertase, InvB) secreted by this organism. Glucose and fructose enter the cell by a facilitated diffusion system. These extracellular enzymes allow Z. mobilis to utilize sucorse from sugar-rich plant saps, or honey as an energy source [PMID 10333527]. Reviewed in and [PMID 15304760].

Glucono-δ-lactone in the periplasm is converted to gluconate by a lactonase. Sorbitol and gluconate are transported into the cytosol via sorbitol and gluconate carriers. Sorbitol is not metabolized further. It accumulates in the cytosol and may serve as an osmoprotectant when the organism grows in environments of high external osmolarity created by high concentrations of sugars, such as in saps from dessicated plants (in [PMID 8002594] and reviewed in ). Gluconate is converted to 6-phosphogluconate, which enters the Entner-Doudoroff pathway, as shown by the pathway link. Pyruvate produced by this pathway, or by subsequent glycolytic reactions (see the pathway link in Entner-Doudoroff shunt) is fermented anaerobically to mainly ethanol and carbon dioxide (see pyruvate fermentation to ethanol II). Reviewed in and [PMID 15304760]. 

Glucose and fructose can also directly enter the cytosol via facilitators and are fermented anaerobically to mainly ethanol and carbon dioxide. Aerobically, acetaldehyde and acetate are also produced. Zymomonas mobilis is a source of biotechnologically produced ethanol (in [PMID 9805385]). Reviewed in and [PMID 15304760].
